One subsystem of Gut microbiome atlas model msp_0876, a genome-scale metabolic model of unclassified Oscillospiraceae (metagenomic species pangenome msp_0876): 3 reactions.
The model file names no subsystems; reactions are grouped by the subsystem or pathway that their identifiers have in BiGG, VMH, KEGG or MetaCyc, so a group may be only a fragment of its pathway.

1. rxn07804, EC 1.-.-.-
   2 NADPH + 2 H+ + Trinitrotoluene => H2O + 2 NADP + 4-Hydroxylamino-2,6-dinitrotoluene  (cytosol)

2. rxn07807, EC 1.-.-.-
   2 NADH + 2 H+ + Trinitrotoluene => H2O + 2 NAD + 4-Hydroxylamino-2,6-dinitrotoluene  (cytosol)

3. rxn07832, EC 1.-.-.-
   2 NADH + 2 H+ + Trinitrotoluene <=> H2O + 2 NAD + 2-Hydroxylamino-4,6-dinitrotoluene  (cytosol)

Subsystem: Nitrotoluene degradation